Tyrosine, Tryptophan, and Phenylalanine Metabolism in Elstera litoralis Dia 1
Subsystem of EMBL GEMs Elstera litoralis Dia 1, a genome-scale metabolic model of Elstera litoralis Dia 1. It holds 20 reactions and 20 genes.
The model file names no subsystems; reactions are grouped by the subsystem or pathway that their identifiers have in BiGG, VMH, KEGG or MetaCyc, so a group may be only a fragment of its pathway.

- D-Erythrose 4-phosphate + H2O + Phosphoenolpyruvate => 2-Dehydro-3-deoxy-D-arabino-heptonate 7-phosphate + Phosphate in the cytosol. 3-deoxy-D-arabino-heptulosonate 7-phosphate synthetase (EC 2.5.1.54), encoded by WP_045774742.1.
- 2-Dehydro-3-deoxy-D-arabino-heptonate 7-phosphate => 3-Dehydroquinate + Phosphate in the cytosol. 3-dehydroquinate synthase (EC 4.2.3.4), no gene assigned.
- 3-Dehydroquinate => 3-Dehydroshikimate + H2O in the cytosol. 3-dehydroquinate dehydratase, irreversible (EC 4.2.1.10), encoded by WP_045776447.1.
- 3-Dehydroshikimate + H+ + NADPH <=> NADP+ + Shikimate in the cytosol. Shikimate dehydrogenase (EC 1.1.1.282), encoded by WP_045776530.1.
- ATP + Shikimate => ADP + H+ + Shikimate 5-phosphate in the cytosol. Shikimate kinase (EC 2.7.1.71), encoded by WP_045774964.1.
- Phosphoenolpyruvate + Shikimate 5-phosphate <=> 5-O-(1-Carboxyvinyl)-3-phosphoshikimate + Phosphate in the cytosol. 3-phosphoshikimate 1-carboxyvinyltransferase (EC 2.5.1.19), encoded by WP_045775457.1.
- 5-O-(1-Carboxyvinyl)-3-phosphoshikimate => Chorismate + Phosphate in the cytosol. Chorismate synthase (EC 4.2.3.5), no gene assigned.
- Chorismate + L-Glutamine => Anthranilate + L-Glutamate + H+ + Pyruvate in the cytosol. Anthranilate synthase (EC 4.1.3.27), encoded by WP_045776071.1.
- Anthranilate + 5-Phospho-alpha-D-ribose 1-diphosphate => Diphosphate + N-(5-Phospho-D-ribosyl)anthranilate in the cytosol. Anthranilate phosphoribosyltransferase (EC 2.4.2.18), encoded by WP_045774937.1 or WP_084627558.1.
- N-(5-Phospho-D-ribosyl)anthranilate => 1-(2-Carboxyphenylamino)-1-deoxy-D-ribulose 5-phosphate in the cytosol. Phosphoribosylanthranilate isomerase (irreversible) (EC 5.3.1.24), no gene assigned.
- 1-(2-Carboxyphenylamino)-1-deoxy-D-ribulose 5-phosphate + H+ => C'-(3-Indolyl)-glycerol 3-phosphate + CO2 + H2O in the cytosol. Indole-3-glycerol-phosphate synthase (EC 4.1.1.48), encoded by WP_045774938.1.
- C'-(3-Indolyl)-glycerol 3-phosphate + L-Serine => Glyceraldehyde 3-phosphate + H2O + L-Tryptophan in the cytosol. Tryptophan synthase (indoleglycerol phosphate) (EC 4.2.1.20), encoded by WP_045775146.1 and WP_045775147.1.
- C'-(3-Indolyl)-glycerol 3-phosphate => Glyceraldehyde 3-phosphate + Indole in the cytosol. Tryptophan synthase (indoleglycerol phosphate) (EC 4.2.1.20), encoded by WP_045775146.1.
- Indole + L-Serine => H2O + L-Tryptophan in the cytosol. Tryptophan synthase (indole) (EC 4.2.1.20), encoded by WP_045775147.1.
- 2-Oxoglutarate + L-Phenylalanine <=> L-Glutamate + Phenylpyruvate in the cytosol. Phenylalanine transaminase (EC 2.6.1.9), encoded by WP_045774460.1 or WP_045775323.1 or WP_045775392.1 or WP_045775440.1 or WP_045775458.1 or WP_045775524.1 or WP_045776067.1.
- 2-Oxoglutarate + L-Tyrosine <=> 3-(4-Hydroxyphenyl)pyruvate + L-Glutamate in the cytosol. Tyrosine transaminase (EC 2.6.1.1, 2.6.1.5, 2.6.1.57), encoded by WP_045774460.1 or WP_045775392.1 or WP_045775440.1 or WP_045775458.1 or WP_045775524.1 or WP_045776067.1.
- Chorismate => Prephenate in the cytosol. Chorismate mutase (EC 5.4.99.5), encoded by WP_052711609.1.
- NAD+ + Prephenate => 3-(4-Hydroxyphenyl)pyruvate + CO2 + NADH in the cytosol. Prephenate dehydrogenase (EC 1.3.1.12), encoded by WP_045775457.1.
- H+ + Prephenate => CO2 + H2O + Phenylpyruvate in the cytosol. Prephenate dehydratase (EC 4.2.1.91), encoded by WP_045776923.1 or WP_052711609.1.
- H+ + Indolepyruvate <=> CO2 + Indole 3 acetaldehyde in the cytosol. Indole 3 pyruvate decarboxylase (EC 4.1.1.74), no gene assigned.

Genes: WP_045774937.1, WP_084627558.1, WP_045776071.1, WP_052711609.1, WP_045774742.1, WP_045776447.1, WP_045774938.1, WP_045774460.1, WP_045775323.1, WP_045775392.1, WP_045775440.1, WP_045775458.1, WP_045775524.1, WP_045776067.1, WP_045775457.1, WP_045776923.1, WP_045776530.1, WP_045774964.1, WP_045775146.1, WP_045775147.1